Protoheme biosynthesis in Collinsella tanakaei YIT 12063

Class: Porphyrin-containing compound metabolism. Proteins placed by automatic annotation (unreviewed entries).

Member: coproporphyrin ferrochelatase (EC 4.99.1.9). Genes: cpfC (HMPREF9452_00133, G1WFM0)
  Fe-coproporphyrin III + 2 H(+) = coproporphyrin III + Fe(2+) [RHEA:49572]
